L-isoleucine biosynthesis in Hapsidospora chrysogenum ATCC 11550

Class: Amino-acid biosynthesis. Proteins placed by automatic annotation (unreviewed entries).

Sub-pathway: 2-oxobutanoate from L-threonine
Step 1 of 1: threonine ammonia-lyase (EC 4.3.1.19). Genes: ACRE_020560 (A0A086TCL7)
  L-threonine = 2-oxobutanoate + NH4(+) [RHEA:22108]

Sub-pathway: L-isoleucine from 2-oxobutanoate
Step 1 of 4: acetolactate synthase (EC 2.2.1.6). Genes: ACRE_045640 (A0A086T5G9)
  2 pyruvate + H(+) = (2S)-2-acetolactate + CO2 [RHEA:25249]
Step 3 of 4: dihydroxy-acid dehydratase (EC 4.2.1.9). Genes: ACRE_066750 (A0A086SZR8)
  (2R)-2,3-dihydroxy-3-methylbutanoate = 3-methyl-2-oxobutanoate + H2O [RHEA:24809]
  (2R,3R)-2,3-dihydroxy-3-methylpentanoate = (S)-3-methyl-2-oxopentanoate + H2O [RHEA:27694]
Step 3 of 4: dihydroxy-acid dehydratase (EC 4.2.1.9). Genes: ACRE_066310 (A0A086SZV1)
  (2R,3R)-2,3-dihydroxy-3-methylpentanoate = (S)-3-methyl-2-oxopentanoate + H2O [RHEA:27694]
  (2R)-2,3-dihydroxy-3-methylbutanoate = 3-methyl-2-oxobutanoate + H2O [RHEA:24809]

Not placed at a step:
Other members. Genes: ACRE_033550 (A0A086T952), ACRE_004720 (A0A086THB7)
